# Cell wall organisation > pectin > rhamnogalacturonan I

Organism: Vaccinium macrocarpon
Source: MapMan bin assignment (PLAZA 5.0)

Cell wall organisation > pectin > rhamnogalacturonan I > biosynthesis (8):
vmacro03529 vmacro11019 vmacro18123 vmacro17660 vmacro16349 vmacro16475 vmacro03572 vmacro21739

Cell wall organisation > pectin > rhamnogalacturonan I > modification and degradation (26):
- vmacro00451
- vmacro02073
- vmacro02273
- vmacro02410
- vmacro02563
- vmacro03187
- vmacro04332
- vmacro04333
- vmacro04755
- vmacro04757
- vmacro05518
- vmacro06290
- vmacro08069
- vmacro08070
- vmacro08970
- vmacro11865
- vmacro14444
- vmacro15317
- vmacro17024
- vmacro17229
- vmacro17353
- vmacro19486
- vmacro19531
- vmacro19913
- vmacro20629
- vmacro23041

Identifier: 21.3.2
Parent bin: Cell wall organisation > pectin
Child terms with annotated genes: Cell wall organisation > pectin > rhamnogalacturonan I > biosynthesis (8); Cell wall organisation > pectin > rhamnogalacturonan I > modification and degradation (26)
